Organism: Saccharum spontaneum
Source: MapMan bin assignment (PLAZA 5.0)

Genes assigned to this bin (15):
Sspon.02G0021980-3D, Sspon.06G0016080-2P, Sspon.06G0016080-2B, Sspon.02G0021980-1A, Sspon.01G0046060-3D, Sspon.06G0016080-1A, Sspon.01G0046060-1B, Sspon.06G0016080-1P, Sspon.06G0016080-3P, Sspon.06G0016080-3C, Sspon.02G0021980-1T, Sspon.02G0021980-2B, Sspon.06G0016080-4D, Sspon.02G0041900-1B, Sspon.01G0046060-2C

MapMan bin: Phytohormone action > ethylene > biosynthesis > regulatory substrate adaptor of CUL3-BTB E3 ubiquitin ligase (ETO)
Identifier: 11.5.1.3
Parent bin: Phytohormone action > ethylene > biosynthesis
